L-histidine degradation into L-glutamate in Sphingomonas kaistensis

Class: Amino-acid degradation. Proteins placed by automatic annotation (unreviewed entries).

Sub-pathway: N-formimidoyl-L-glutamate from L-histidine
Step 1 of 3: histidine ammonia-lyase (EC 4.3.1.3). Genes: hutH (GGQ97_000516, A0A7X5Y3X6)
  L-histidine = trans-urocanate + NH4(+) [RHEA:21232]
Step 2 of 3: urocanate hydratase (EC 4.2.1.49). Genes: hutU (GGQ97_000518, A0A7X5Y4Q8)
  4-imidazolone-5-propanoate = trans-urocanate + H2O [RHEA:13101]
Step 3 of 3: imidazolonepropionase (EC 3.5.2.7). Genes: hutI (GGQ97_000519, A0A7X5Y444)
  4-imidazolone-5-propanoate + H2O = N-formimidoyl-L-glutamate [RHEA:23660]
